IMP biosynthesis via de novo pathway in Sinorhizobium americanum

Class: Purine metabolism. Proteins placed by automatic annotation (unreviewed entries).

Sub-pathway: IMP from 5-formamido-1-(5-phospho-D-ribosyl)imidazole-4-carboxamide
Step 1 of 1: IMP cyclohydrolase (EC 3.5.4.10); phosphoribosylaminoimidazolecarboxamide formyltransferase (EC 2.1.2.3). Genes: purH (SAMCFNEI73_Ch3707, A0A1L3LSD5)
  IMP + H2O = 5-formamido-1-(5-phospho-D-ribosyl)imidazole-4-carboxamide [RHEA:18445]
  (6R)-10-formyltetrahydrofolate + 5-amino-1-(5-phospho-beta-D-ribosyl)imidazole-4-carboxamide = 5-formamido-1-(5-phospho-D-ribosyl)imidazole-4-carboxamide + (6S)-5,6,7,8-tetrahydrofolate [RHEA:22192]

Sub-pathway: N(1)-(5-phospho-D-ribosyl)glycinamide from 5-phospho-alpha-D-ribose 1-diphosphate
Step 1 of 2: amidophosphoribosyltransferase (EC 2.4.2.14). Genes: purF (SAMCFNEI73_Ch1189, A0A1L3LKD3)
  5-phospho-beta-D-ribosylamine + L-glutamate + diphosphate = 5-phospho-alpha-D-ribose 1-diphosphate + L-glutamine + H2O [RHEA:14905]
Step 2 of 2: phosphoribosylamine--glycine ligase (EC 6.3.4.13). Genes: purD (SAMCFNEI73_Ch0899, A0A1L3LJE4)
  5-phospho-beta-D-ribosylamine + glycine + ATP = N(1)-(5-phospho-beta-D-ribosyl)glycinamide + ADP + phosphate + H(+) [RHEA:17453]

Sub-pathway: N(2)-formyl-N(1)-(5-phospho-D-ribosyl)glycinamide from N(1)-(5-phospho-D-ribosyl)glycinamide (10-formyl THF route)
Step 1 of 1: phosphoribosylglycinamide formyltransferase 1 (EC 2.1.2.2). Genes: purN (SAMCFNEI73_Ch1244, A0A1L3LKE2)
  N(1)-(5-phospho-beta-D-ribosyl)glycinamide + (6R)-10-formyltetrahydrofolate = N(2)-formyl-N(1)-(5-phospho-beta-D-ribosyl)glycinamide + (6S)-5,6,7,8-tetrahydrofolate + H(+) [RHEA:15053]

Sub-pathway: 5-amino-1-(5-phospho-D-ribosyl)imidazole from N(2)-formyl-N(1)-(5-phospho-D-ribosyl)glycinamide
Step 1 of 2: phosphoribosylformylglycinamidine synthase (EC 6.3.5.3). Genes: purL (SAMCFNEI73_Ch2006, A0A1L3LMG1), purS (SAMCFNEI73_Ch2000, A0A1L3LMM6)
  N(2)-formyl-N(1)-(5-phospho-beta-D-ribosyl)glycinamide + L-glutamine + ATP + H2O = 2-formamido-N(1)-(5-O-phospho-beta-D-ribosyl)acetamidine + L-glutamate + ADP + phosphate + H(+) [RHEA:17129]
Step 1 of 2: phosphoribosylformylglycinamidine synthase (EC 6.3.5.3); glutaminase (EC 3.5.1.2). Genes: purQ (SAMCFNEI73_Ch2001, A0A1L3LMH8)
  N(2)-formyl-N(1)-(5-phospho-beta-D-ribosyl)glycinamide + L-glutamine + ATP + H2O = 2-formamido-N(1)-(5-O-phospho-beta-D-ribosyl)acetamidine + L-glutamate + ADP + phosphate + H(+) [RHEA:17129]
  L-glutamine + H2O = L-glutamate + NH4(+) [RHEA:15889]
Step 2 of 2: phosphoribosylformylglycinamidine cyclo-ligase (EC 6.3.3.1). Genes: purM (SAMCFNEI73_Ch1245, A0A1L3LKD0)
  2-formamido-N(1)-(5-O-phospho-beta-D-ribosyl)acetamidine + ATP = 5-amino-1-(5-phospho-beta-D-ribosyl)imidazole + ADP + phosphate + H(+) [RHEA:23032]

Sub-pathway: 5-amino-1-(5-phospho-D-ribosyl)imidazole-4-carboxylate from 5-amino-1-(5-phospho-D-ribosyl)imidazole (N5-CAIR route)
Step 1 of 2: 5-(carboxyamino)imidazole ribonucleotide synthase (EC 6.3.4.18). Genes: purK (SAMCFNEI73_Ch3207, A0A1L3LQV3)
  5-amino-1-(5-phospho-beta-D-ribosyl)imidazole + hydrogencarbonate + ATP = 5-carboxyamino-1-(5-phospho-D-ribosyl)imidazole + ADP + phosphate + 2 H(+) [RHEA:19317]
Step 2 of 2: 5-(carboxyamino)imidazole ribonucleotide mutase (EC 5.4.99.18). Genes: purE (SAMCFNEI73_Ch3206, A0A1L3LQV0)
  5-carboxyamino-1-(5-phospho-D-ribosyl)imidazole + H(+) = 5-amino-1-(5-phospho-D-ribosyl)imidazole-4-carboxylate [RHEA:13193]

Sub-pathway: 5-amino-1-(5-phospho-D-ribosyl)imidazole-4-carboxamide from 5-amino-1-(5-phospho-D-ribosyl)imidazole-4-carboxylate
Step 1 of 2: phosphoribosylaminoimidazolesuccinocarboxamide synthase (EC 6.3.2.6). Genes: purC (SAMCFNEI73_Ch1999, A0A1L3LMG8)
  5-amino-1-(5-phospho-D-ribosyl)imidazole-4-carboxylate + L-aspartate + ATP = (2S)-2-[5-amino-1-(5-phospho-beta-D-ribosyl)imidazole-4-carboxamido]succinate + ADP + phosphate + 2 H(+) [RHEA:22628]
Step 2 of 2: adenylosuccinate lyase (EC 4.3.2.2). Genes: purB (SAMCFNEI73_Ch1903, A0A1L3LM65)
  (2S)-2-[5-amino-1-(5-phospho-beta-D-ribosyl)imidazole-4-carboxamido]succinate = 5-amino-1-(5-phospho-beta-D-ribosyl)imidazole-4-carboxamide + fumarate [RHEA:23920]
  N(6)-(1,2-dicarboxyethyl)-AMP = fumarate + AMP [RHEA:16853]

Sub-pathway: formate from 10-formyl-5,6,7,8-tetrahydrofolate
Step 1 of 1: formyltetrahydrofolate deformylase (EC 3.5.1.10). Genes: purU (SAMCFNEI73_Ch3367, A0A1L3LRC1), purU (SAMCFNEI73_pC1025, A0A1L3LXB5), purU (SAMCFNEI73_pC1127, A0A1L3LXK5)
  (6R)-10-formyltetrahydrofolate + H2O = (6S)-5,6,7,8-tetrahydrofolate + formate + H(+) [RHEA:19833]
